Pathway: Linoleic acid metabolism - Serratia inhibens
KEGG pathway sply00591
Organism: Serratia inhibens (Prokaryotes > Bacteria > Enterobacteria > Serratia)
Derived from the reference map by orthology, which does not show that the pathway is active here.
Class: Metabolism > Lipid metabolism

[Reactions]
* Phosphatidylcholine => Linoleate. Phosphatidylcholine + H2O <=> 1-Acyl-sn-glycero-3-phosphocholine + Linoleate (R07064, EC 3.1.1.4). Catalysed by phospholipase A1/A2: pldA (Q5A_000850).
